Iron-sulfur cluster biosynthesis in Ehrlichia ruminantium

Class: Cofactor biosynthesis. Proteins placed by automatic annotation (unreviewed entries).

Member: cysteine desulfurase (EC 2.8.1.7). Genes: iscS (Q93ET0)
  (sulfur carrier)-H + L-cysteine = (sulfur carrier)-SH + L-alanine [RHEA:43892]
